EMBL GEMs Tessaracoccus lapidicaptus IPBSL 7: Carbohydrates and related molecules
Organism: Tessaracoccus lapidicaptus IPBSL 7
5 reactions and 4 genes.
The model file names no subsystems; reactions are grouped by the subsystem or pathway that their identifiers have in BiGG, VMH, KEGG or MetaCyc, so a group may be only a fragment of its pathway.

- Starch => Dextrin in the extracellular space. Alpha amylase (EC 3.2.1.1), encoded by WP_068751965.1.
- ATP + D Gluconate => 6-Phospho-D-gluconate + ADP + H+ in the cytosol. Gluconokinase (EC 2.7.1.12), no gene assigned.
- 3 H2O + Alpha L Arabinan => 3 L-Arabinose in the extracellular space. Alpha N arabinofuranosidase, encoded by WP_068750965.1 or WP_068752308.1.
- 2 H2O + Dextrin => 2 D-Glucose in the cytosol. Maltodextrin glucosidase  dextrin, encoded by WP_068750020.1.
- Beta D glucose 6 phosphate <=> Beta D Glucose 1 phosphate in the cytosol. B phosphoglucomutase (EC 5.4.2.6), no gene assigned.

Genes: WP_068751965.1, WP_068750965.1, WP_068752308.1, WP_068750020.1